Nitric oxide metabolism in cystic fibrosis
Organism: Danio rerio. WikiPathways WP4947.
This pathway was inferred from Homo sapiens pathway WP4947.gpml (WP4947_r118070) with a 85.0% conversion rate.
Classified as: disease pathway; cystic fibrosis; nitric oxide mediated signaling pathway

This pathway describes the NO metabolism in cystic fibrosis (CF) and is based on Figure 1 of Brinkmann et al. 2020.

How the pathway is wired (the order is not curated; it follows the arrows of the diagram):
1. L-Arginine is converted to Nitric oxide (catalysed by (nos1, NOS3, nos2b))
2. Nitric oxide leads to [NO-signaling]
3. Nitric oxide is converted to Nitrogen dioxide
4. Nitrogen dioxide is converted to Nitric oxide
5. Nitrogen dioxide is converted to Nitrooxidanyl
6. Nitrogen dioxide inhibits Carboxyl anhydrase (PMID 8074175)
7. Nitrogen dioxide leads to Urinary excretion (catalysed by Carboxyl anhydrase)
8. Nitrooxidanyl leads to Urinary excretion
9. Urinary excretion leads to Nitrogen dioxide (catalysed by Carboxyl anhydrase)
10. L-arginine residue is converted to Nω,Nω-dimethyl-L-arginine residue (catalysed by (prmt1, prmt2, prmt3, carm1, prmt5, prmt6, prmt7, prmt8b))
11. Nω,Nω-dimethyl-L-arginine residue is converted to Nω,Nω- dimethyl- L- arginine (catalysed by Proteases)
12. Nω,Nω-dimethyl-L-arginine residue is converted to Nω,N'ω-dimethyl-L-arginine (catalysed by Proteases)
13. Nω,Nω- dimethyl- L- arginine is converted to Dimethylamine (catalysed by (ddah1, ddah2))
14. Dimethylamine leads to Urinary excretion
15. Nω,N'ω-dimethyl-L-arginine leads to Urinary excretion

Members (12): nos1, ddah1, ddah2, prmt1, prmt2, prmt3, carm1, prmt5, prmt6, prmt7, prmt8b, nos2b

Compounds: L-Arginine (ChEBI 16467), Nω,Nω- dimethyl- L- arginine (ChEBI 17929), L-arginine residue (ChEBI 29952), Nitric oxide (ChEBI 16480), Nitrogen dioxide (ChEBI 33101), Nitrooxidanyl (ChEBI 29329), Dimethylamine (ChEBI 17170), Nω,N'ω-dimethyl-L-arginine (ChEBI 25682), Nω,Nω-dimethyl-L-arginine residue (ChEBI 61896)

Linked pathways: NO-signaling
References:
- Zhao H et al. (1994) Transport and interaction of nitrogen oxides and NO2 with CO2-HCO3- transporters in pancreatic acini. Am J Physiol. PMID 8074175
- Brinkmann F et al. (2020) Activated L-Arginine/Nitric Oxide Pathway in Pediatric Cystic Fibrosis and Its Association with Pancreatic Insufficiency, Liver Involvement and Nourishment: An Overview and New Results. J Clin Med. PMID 32604946